Pathway: Nitrogen metabolism - Monopterus albus (swamp eel)
KEGG pathway malb00910
Organism: Monopterus albus (swamp eel) (Eukaryotes > Animals > Fishes > other Teleostei)
Derived from the reference map by orthology, which does not show that the pathway is active here.
Class: Metabolism > Energy metabolism

The biological process of the nitrogen cycle is a complex interplay among different microorganisms catalyzing different reactions, where nitrogen is found in various oxidation states ranging from +5 in nitrate to -3 in ammonia. The core nitrogen cycle involves four reduction pathways and two oxidation pathways. Nitrogen fixation is the process of reducing atmospheric molecular nitrogen to ammonia, a biologically useful reduced form incorporated into amino acids and other vital compounds. The ability of fixing atmospheric nitrogen by the nitrogenase enzyme complex is present in restricted prokaryotes (diazotrophs). The other reduction pathways are assimilatory nitrate reduction and dissimilatory nitrate reduction both for conversion to ammonia, and denitrification. Denitrification is a respiration in which nitrate or nitrite is reduced as a terminal electron acceptor under low oxygen or anoxic conditions, producing gaseous nitrogen compounds (N2, NO and N2O) to the atmosphere. The two oxidation pathways are nitrification and anaerobic ammonium oxidation (anammox). Nitrification is the oxidation of ammonia (NH3) with oxygen into nitrite followed by the oxidation of nitrite into nitrate. The first step is performed by ammonia-oxidizing microorganisms (e.g., Nitrosomonas and Nitrosococcus) and the second step by nitrite-oxidizing microorganisms (e.g., Nitrobacter). Anammox is a biochemical process of oxidizing ammonium (NH4+) into dinitrogen gas (N2) using nitrite as an electron acceptor. It occurs in the anammoxosome, a membrane bound compartment inside the cytoplasm, of anammox bacteria (e.g., Planctomycetes).

## Reactions
- Ammonia => L-Glutamine. ATP + L-Glutamate + Ammonia <=> ADP + Orthophosphate + L-Glutamine (R00253, EC 6.3.1.2). Catalysed by glutamine synthetase: glula (109957714), glulb (109965672), 109970913.
- L-Glutamate <=> Ammonia. L-Glutamate + NAD+ + H2O <=> 2-Oxoglutarate + Ammonia + NADH + H+ (R00243, EC 1.4.1.3). Catalysed by glutamate dehydrogenase (NAD(P)+): glud1b (109962952), 109973022.
- L-Glutamate <=> Ammonia. L-Glutamate + NADP+ + H2O <=> 2-Oxoglutarate + Ammonia + NADPH + H+ (R00248, EC 1.4.1.3). Catalysed by glutamate dehydrogenase (NAD(P)+): glud1b, 109973022.
- CO2 => HCO3-. HCO3- + H+ <=> CO2 + H2O (R10092, EC 4.2.1.1). Catalysed by carbonic anhydrase: car15 (109951302), ca5a (109962543), 109964119, ca7 (109964765), ca6 (109970482), ca12 (109971251), ca8 (109974730); carbonic anhydrase 2: cahz (109951169), 109962464; carbonic anhydrase 4: ca4a (109960478), 109963515, 109963516, ca4c (109970443), ca4b (109972089).
